MapMan bin: Protein modification > tyrosine sulfation
Species: Cucumis sativus L.
Database: MapMan bin assignment (PLAZA 5.0)
Identifier: 18.6
Parent bin: Protein modification
Child terms with annotated genes: Protein modification > tyrosine sulfation > tyrosyl protein sulfotransferase (4)

Protein modification > tyrosine sulfation > tyrosyl protein sulfotransferase (4):
- CsaV3_1G013960
- CsaV3_1G013970
- CsaV3_1G013980
- CsaV3_1G013990
